CTP biosynthesis via de novo pathway in Streptomyces populi

Class: Pyrimidine metabolism. Proteins placed by automatic annotation (unreviewed entries).

Sub-pathway: UDP from UMP (UMPK route)
Step 1 of 1: UMP kinase (EC 2.7.4.22). Genes: pyrH (CW362_07590, A0A2I0SUR9)
  UMP + ATP = UDP + ADP [RHEA:24400]

Sub-pathway: CTP from UDP
Step 2 of 2: CTP synthase (glutamine hydrolyzing) (EC 6.3.4.2). Genes: pyrG (CW362_23325, A0A2I0SL06)
  UTP + L-glutamine + ATP + H2O = CTP + L-glutamate + ADP + phosphate + 2 H(+) [RHEA:26426]
  L-glutamine + H2O = L-glutamate + NH4(+) [RHEA:15889]
  UTP + NH4(+) + ATP = CTP + ADP + phosphate + 2 H(+) [RHEA:16597]
